MapMan bin: Photosynthesis > photophosphorylation > photosystem II > assembly > regulatory protein (Psb27)
Species: Petunia axillaris
Database: MapMan bin assignment (PLAZA 5.0)
Identifier: 1.1.1.3.8
Parent bin: Photosynthesis > photophosphorylation > photosystem II > assembly

Genes assigned to this bin (2):
- Peaxi162Scf00610g00313
- Peaxi162Scf00132g00062
